Organism: Homoserinimonas aerilata. Proteins placed by automatic annotation (unreviewed entries).

Sub-pathway: succinyl-CoA from 2-oxoglutarate (dehydrogenase route)
Step 1 of 1: dihydrolipoyllysine-residue succinyltransferase (EC 2.3.1.61); oxoglutarate dehydrogenase (succinyl-transferring) (EC 1.2.4.2). Genes: FB562_1659 (A0A542YKW4)
  N(6)-[(R)-dihydrolipoyl]-L-lysyl-[protein] + succinyl-CoA = N(6)-[(R)-S(8)-succinyldihydrolipoyl]-L-lysyl-[protein] + CoA [RHEA:15213]
  N(6)-[(R)-lipoyl]-L-lysyl-[protein] + 2-oxoglutarate + H(+) = N(6)-[(R)-S(8)-succinyldihydrolipoyl]-L-lysyl-[protein] + CO2 [RHEA:12188]

Sub-pathway: succinate from succinyl-CoA (ligase route)
Step 1 of 1: succinate--CoA ligase (ADP-forming) (EC 6.2.1.5); succinate--CoA ligase (GDP-forming) (EC 6.2.1.4). Genes: sucC (FB562_0018, A0A542YFX1), sucD (FB562_0019, A0A542YFX4)
  succinate + ATP + CoA = succinyl-CoA + ADP + phosphate [RHEA:17661]
  GTP + succinate + CoA = succinyl-CoA + GDP + phosphate [RHEA:22120]

Sub-pathway: fumarate from succinate (eukaryal route)
Step 1 of 1: succinate dehydrogenase (EC 1.3.5.1). Genes: FB562_1798 (A0A542YKS1)
  a quinone + succinate = fumarate + a quinol [RHEA:40523]

Sub-pathway: (S)-malate from fumarate
Step 1 of 1: fumarate hydratase (EC 4.2.1.2). Genes: fumC (FB562_0351, A0A542YGU3)
  (S)-malate = fumarate + H2O [RHEA:12460]

Sub-pathway: oxaloacetate from (S)-malate (quinone route)
Step 1 of 1: malate dehydrogenase (quinone) (EC 1.1.5.4). Genes: mqo (FB562_1866, A0A542YKZ3)
  (S)-malate + a quinone = a quinol + oxaloacetate [RHEA:46012]

Sub-pathway: isocitrate from oxaloacetate
Step 1 of 2: citrate synthase (unknown stereospecificity) (EC 2.3.3.16); citrate (Si)-synthase (EC 2.3.3.1). Genes: FB562_0263 (A0A542YGN7), FB562_0405 (A0A542YGX7)
  oxaloacetate + acetyl-CoA + H2O = citrate + CoA + H(+) [RHEA:16845]
Step 2 of 2: aconitate hydratase (EC 4.2.1.3). Genes: FB562_1003 (A0A542YIM2)
  citrate = D-threo-isocitrate [RHEA:10336]

Pathway: tricarboxylic acid cycle (carbohydrate metabolism) in Homoserinimonas aerilata.
